Organism: Protaetiibacter intestinalis. Proteins placed by automatic annotation (unreviewed entries).

Member: beta-ketoacyl-[acyl-carrier-protein] synthase III (EC 2.3.1.180). Genes: fabH (D7I47_12350, A0A387B5I2)
  malonyl-[ACP] + acetyl-CoA + H(+) = 3-oxobutanoyl-[ACP] + CO2 + CoA [RHEA:12080]
Member: beta-ketoacyl-[acyl-carrier-protein] synthase I (EC 2.3.1.41); beta-ketoacyl-[acyl-carrier-protein] synthase II (EC 2.3.1.179). Genes: fabF (D7I47_12340, A0A387B5Q5)
  a fatty acyl-[ACP] + malonyl-[ACP] + H(+) = a 3-oxoacyl-[ACP] + holo-[ACP] + CO2 [RHEA:22836]
  (9Z)-hexadecenoyl-[ACP] + malonyl-[ACP] + H(+) = 3-oxo-(11Z)-octadecenoyl-[ACP] + holo-[ACP] + CO2 [RHEA:55040]
Other members. Genes: acpP (D7I47_12345, A0A387B9D3)

Pathway: fatty acid biosynthesis (lipid metabolism) in Protaetiibacter intestinalis.
